Protein biosynthesis > translation initiation > mRNA loading > mRNA unwinding factor (eIF4B)
Avicennia marina, MapMan bin assignment (PLAZA 5.0)

Identifier: 17.4.2.2
Parent bin: Protein biosynthesis > translation initiation > mRNA loading

Genes assigned to this bin (2):
- MSTRG.7948
- MSTRG.558
